# RNA processing > messenger ribonucleoprotein particle (mRNP)

Organism: Arabidopsis thaliana
Source: MapMan bin assignment (Mercator4 X4, Ensembl Plants 39)

RNA processing > messenger ribonucleoprotein particle (mRNP) > mRNP export (20):
THO1 UAP56a AT2G02160 THO2 UAP56b AT5G59950 AT5G02530 SAC3C SAC3B THO7 ALY4 DWA1 THO5 DSS1(V) MOS11 CEN2 SAC3A DSS1(I) EER5 AT1G66260

RNA processing > messenger ribonucleoprotein particle (mRNP) > mRNP remodeling (1):
LNO1

RNA processing > messenger ribonucleoprotein particle (mRNP) > stress granule (2):
Tudor2 Tudor1

Identifier: 16.9
Parent bin: RNA processing
Child terms with annotated genes: RNA processing > messenger ribonucleoprotein particle (mRNP) > mRNP export (20); RNA processing > messenger ribonucleoprotein particle (mRNP) > mRNP remodeling (1); RNA processing > messenger ribonucleoprotein particle (mRNP) > stress granule (2)
